RNA processing > RNA modification > methylthiolation > tRNA methylthiotransferase
Brassica oleracea, MapMan bin assignment (PLAZA 5.0)

Identifier: 16.5.6.1
Parent bin: RNA processing > RNA modification > methylthiolation

Genes assigned to this bin (1):
- BolC6t39676H
